L-valine biosynthesis in Bullifex porci

Class: Amino-acid biosynthesis. Proteins placed by automatic annotation (unreviewed entries).

Sub-pathway: L-valine from pyruvate
Step 1 of 4: acetolactate synthase (EC 2.2.1.6). Genes: ilvN (FYJ80_02415, A0A7X2PB33), ilvB (FYJ80_02380, A0A7X2TPP0)
  2 pyruvate + H(+) = (2S)-2-acetolactate + CO2 [RHEA:25249]
Step 2 of 4: ketol-acid reductoisomerase (NADP(+)) (EC 1.1.1.86); ketol-acid reductoisomerase [NAD(P)(+)] (EC 1.1.1.383). Genes: ilvC (FYJ80_02410, A0A7X2PC29)
  (2R)-2,3-dihydroxy-3-methylbutanoate + NADP(+) = (2S)-2-acetolactate + NADPH + H(+) [RHEA:22068]
  (2R,3R)-2,3-dihydroxy-3-methylpentanoate + NADP(+) = (S)-2-ethyl-2-hydroxy-3-oxobutanoate + NADPH + H(+) [RHEA:13493]
Step 3 of 4: dihydroxy-acid dehydratase (EC 4.2.1.9). Genes: ilvD (FYJ80_02385, A0A7X2TQZ8)
  (2R)-2,3-dihydroxy-3-methylbutanoate = 3-methyl-2-oxobutanoate + H2O [RHEA:24809]
  (2R,3R)-2,3-dihydroxy-3-methylpentanoate = (S)-3-methyl-2-oxopentanoate + H2O [RHEA:27694]
Step 4 of 4: branched-chain-amino-acid transaminase (EC 2.6.1.42). Genes: FYJ80_01180 (A0A7X2PAP4)
  L-valine + 2-oxoglutarate = 3-methyl-2-oxobutanoate + L-glutamate [RHEA:24813]
  L-leucine + 2-oxoglutarate = 4-methyl-2-oxopentanoate + L-glutamate [RHEA:18321]
  L-isoleucine + 2-oxoglutarate = (S)-3-methyl-2-oxopentanoate + L-glutamate [RHEA:24801]
